Fructose and mannose metabolism in Streptococcus australis ATCC 700641
Subsystem of AGORA2 Streptococcus australis ATCC 700641, a genome-scale metabolic model of Streptococcus australis ATCC 700641, version 2.01. It holds 9 reactions and 8 genes.

- ATP + L-fucose -> ADP + L-Fucose 1-phosphate + H+ in the cytosol. Fucokinase (EC 2.7.1.52), encoded by g.3629.peg.1315. MetaNetX MNXR99595.
- D-Mannose 6-phosphate <-> D-Fructose 6-phosphate in the cytosol. Mannose-6-Phosphate Isomerase (EC 5.3.1.8), encoded by g.3629.peg.1355. KEGG R01819; MetaNetX MNXR101382.
- D-Fructose 6-phosphate + phosphate -> Acetyl phosphate + D-Erythrose 4-phosphate + H2O in the cytosol. D-Fructose-6-phosphate D-erythrose-4-phosphate-lyase (EC 4.1.2.22), encoded by g.3629.peg.1675. MetaNetX MNXR84793.
- L-Rhamnulose 1-phosphate <-> Dihydroxyacetone phosphate + (S)-lactaldehyde in the cytosol. Rhamnulose-1-phosphate aldolase (EC 4.1.2.19), encoded by g.3629.peg.1675. MetaNetX MNXR84117.
- D-Fructose 1-phosphate <-> Dihydroxyacetone phosphate + D-Glyceraldehyde in the cytosol. D-Fructose 1-Phosphate D-Glyceraldehyde-3-Phosphate-Lyase (EC 4.1.2.13), encoded by g.3629.peg.1742. Rhea 30854; KEGG R02568; MetaNetX MNXR99460.
- ATP + D-Glyceraldehyde -> ADP + Glyceraldehyde 3-phosphate + H+ in the cytosol. Triokinase (EC 2.7.1.28), encoded by g.3629.peg.1373. KEGG R01059; MetaNetX MNXR104940.
- D-glucose <-> D-Fructose in the cytosol. xylose isomerase (EC 5.3.1.5), encoded by g.3629.peg.995. MetaNetX MNXR93649.
- ATP + D-Fructose -> ADP + D-Fructose 6-phosphate + H+ in the cytosol. Hexokinase (D-Fructose:ATP) (EC 2.7.1.1, 2.7.1.4), encoded by g.3629.peg.1527. KEGG R00867; MetaNetX MNXR100614.
- ATP + D-Fructose -> ADP + D-Fructose 1-phosphate + H+ in the cytosol. Ketohexokinase (EC 2.7.1.3), encoded by g.3629.peg.1888. Rhea 18148; KEGG R00866; MetaNetX MNXR100936.

Genes: g.3629.peg.1675, g.3629.peg.1742, g.3629.peg.1315, g.3629.peg.1527, g.3629.peg.1888, g.3629.peg.1355, g.3629.peg.1373, g.3629.peg.995